Exchange/demand reaction in Lachnospiraceae nov ERR1022389
Subsystem of AGORA2 Lachnospiraceae nov ERR1022389, a genome-scale metabolic model of Lachnospiraceae nov ERR1022389, version 2.01. It holds 130 reactions and 156 genes.
Reactions are grouped by the subsystem they have in other AGORA2 strains.

- ATP + H2O → ADP + H+ + phosphate in the cytoplasm. Demand for ATP, Cytosolic, no gene assigned.
- → DNA replication in the cytoplasm. DNA replication, encoded by (ERR1022389.contigs.RAST.CDS.1689 or ERR1022389.contigs.RAST.CDS.3990) and ERR1022389.contigs.RAST.CDS.3061 and (ERR1022389.contigs.RAST.CDS.295 or ERR1022389.contigs.RAST.CDS.4247 or ERR1022389.contigs.RAST.CDS.1117 or ERR1022389.contigs.RAST.CDS.2226) and ERR1022389.contigs.RAST.CDS.4225 and ERR1022389.contigs.RAST.CDS.2987 and (ERR1022389.contigs.RAST.CDS.4231 or ERR1022389.contigs.RAST.CDS.385) and ERR1022389.contigs.RAST.CDS.278 and (ERR1022389.contigs.RAST.CDS.386 or ERR1022389.contigs.RAST.CDS.4230 or ERR1022389.contigs.RAST.CDS.314) and ERR1022389.contigs.RAST.CDS.3363 and ERR1022389.contigs.RAST.CDS.277 and (ERR1022389.contigs.RAST.CDS.313 or ERR1022389.contigs.RAST.CDS.4227) and ERR1022389.contigs.RAST.CDS.575 and ERR1022389.contigs.RAST.CDS.1813 and (ERR1022389.contigs.RAST.CDS.4266 or ERR1022389.contigs.RAST.CDS.1383 or ERR1022389.contigs.RAST.CDS.1312) and (ERR1022389.contigs.RAST.CDS.2436 or ERR1022389.contigs.RAST.CDS.1292) and (ERR1022389.contigs.RAST.CDS.4508 or ERR1022389.contigs.RAST.CDS.2415) and unknown gene and ERR1022389.contigs.RAST.CDS.3944 and (ERR1022389.contigs.RAST.CDS.1718 or ERR1022389.contigs.RAST.CDS.3059) and ERR1022389.contigs.RAST.CDS.4143 and ERR1022389.contigs.RAST.CDS.3943 and unknown gene and (ERR1022389.contigs.RAST.CDS.55 or ERR1022389.contigs.RAST.CDS.3406 or ERR1022389.contigs.RAST.CDS.2238 or ERR1022389.contigs.RAST.CDS.1696 or ERR1022389.contigs.RAST.CDS.3722 or ERR1022389.contigs.RAST.CDS.307 or ERR1022389.contigs.RAST.CDS.637).
- → Protein biosynthesis in the cytoplasm. Protein biosynthesis, encoded by ERR1022389.contigs.RAST.CDS.3627 and (ERR1022389.contigs.RAST.CDS.2628 or ERR1022389.contigs.RAST.CDS.1218 or ERR1022389.contigs.RAST.CDS.440) and ERR1022389.contigs.RAST.CDS.3634 and ERR1022389.contigs.RAST.CDS.3601 and ERR1022389.contigs.RAST.CDS.3256 and (ERR1022389.contigs.RAST.CDS.1497 or ERR1022389.contigs.RAST.CDS.651) and (ERR1022389.contigs.RAST.CDS.4483 or ERR1022389.contigs.RAST.CDS.3112) and ERR1022389.contigs.RAST.CDS.3606 and ERR1022389.contigs.RAST.CDS.3948 and ERR1022389.contigs.RAST.CDS.3608 and ERR1022389.contigs.RAST.CDS.3260 and ERR1022389.contigs.RAST.CDS.2432 and ERR1022389.contigs.RAST.CDS.2411 and ERR1022389.contigs.RAST.CDS.3604 and (ERR1022389.contigs.RAST.CDS.3623 or ERR1022389.contigs.RAST.CDS.1150) and ERR1022389.contigs.RAST.CDS.4148 and ERR1022389.contigs.RAST.CDS.3602 and ERR1022389.contigs.RAST.CDS.1014 and (ERR1022389.contigs.RAST.CDS.653 or ERR1022389.contigs.RAST.CDS.2540) and ERR1022389.contigs.RAST.CDS.3599 and ERR1022389.contigs.RAST.CDS.3611 and ERR1022389.contigs.RAST.CDS.3845 and (ERR1022389.contigs.RAST.CDS.4503 or ERR1022389.contigs.RAST.CDS.4587 or ERR1022389.contigs.RAST.CDS.4602 or ERR1022389.contigs.RAST.CDS.4603 or ERR1022389.contigs.RAST.CDS.1702 or ERR1022389.contigs.RAST.CDS.4615) and ERR1022389.contigs.RAST.CDS.3519 and ERR1022389.contigs.RAST.CDS.3600 and ERR1022389.contigs.RAST.CDS.1023 and (ERR1022389.contigs.RAST.CDS.2989 or ERR1022389.contigs.RAST.CDS.945) and ERR1022389.contigs.RAST.CDS.3366 and ERR1022389.contigs.RAST.CDS.3598 and ERR1022389.contigs.RAST.CDS.3597 and ERR1022389.contigs.RAST.CDS.3464 and unknown gene and ERR1022389.contigs.RAST.CDS.3843 and ERR1022389.contigs.RAST.CDS.2977 and ERR1022389.contigs.RAST.CDS.3613 and ERR1022389.contigs.RAST.CDS.1384 and (ERR1022389.contigs.RAST.CDS.2759 or ERR1022389.contigs.RAST.CDS.3950) and ERR1022389.contigs.RAST.CDS.2435 and ERR1022389.contigs.RAST.CDS.1460 and (ERR1022389.contigs.RAST.CDS.3048 or ERR1022389.contigs.RAST.CDS.1770) and ERR1022389.contigs.RAST.CDS.4836 and ERR1022389.contigs.RAST.CDS.3595 and ERR1022389.contigs.RAST.CDS.3365 and ERR1022389.contigs.RAST.CDS.3610 and ERR1022389.contigs.RAST.CDS.2099 and ERR1022389.contigs.RAST.CDS.3596 and ERR1022389.contigs.RAST.CDS.4204 and ERR1022389.contigs.RAST.CDS.3605 and ERR1022389.contigs.RAST.CDS.1488 and (ERR1022389.contigs.RAST.CDS.4431 or ERR1022389.contigs.RAST.CDS.2972) and ERR1022389.contigs.RAST.CDS.3609 and ERR1022389.contigs.RAST.CDS.1027 and ERR1022389.contigs.RAST.CDS.3633 and ERR1022389.contigs.RAST.CDS.3612 and ERR1022389.contigs.RAST.CDS.1379 and (ERR1022389.contigs.RAST.CDS.3625 or ERR1022389.contigs.RAST.CDS.1152) and ERR1022389.contigs.RAST.CDS.3603 and ERR1022389.contigs.RAST.CDS.4222 and (ERR1022389.contigs.RAST.CDS.1791 or ERR1022389.contigs.RAST.CDS.1844) and (ERR1022389.contigs.RAST.CDS.4268 or ERR1022389.contigs.RAST.CDS.650) and unknown gene and ERR1022389.contigs.RAST.CDS.2654 and (ERR1022389.contigs.RAST.CDS.3103 or ERR1022389.contigs.RAST.CDS.9) and ERR1022389.contigs.RAST.CDS.3607 and ERR1022389.contigs.RAST.CDS.1028 and ERR1022389.contigs.RAST.CDS.2539 and ERR1022389.contigs.RAST.CDS.3614 and (ERR1022389.contigs.RAST.CDS.170 or ERR1022389.contigs.RAST.CDS.3468) and ERR1022389.contigs.RAST.CDS.3622 and ERR1022389.contigs.RAST.CDS.3045 and ERR1022389.contigs.RAST.CDS.1382 and (ERR1022389.contigs.RAST.CDS.3472 or ERR1022389.contigs.RAST.CDS.168) and (ERR1022389.contigs.RAST.CDS.652 or ERR1022389.contigs.RAST.CDS.1498) and (ERR1022389.contigs.RAST.CDS.169 or ERR1022389.contigs.RAST.CDS.3471) and ERR1022389.contigs.RAST.CDS.3518 and ERR1022389.contigs.RAST.CDS.3615 and (ERR1022389.contigs.RAST.CDS.3624 or ERR1022389.contigs.RAST.CDS.1151).
- → RNA transcription in the cytoplasm. RNA transcription, encoded by unknown gene and ERR1022389.contigs.RAST.CDS.271 and (ERR1022389.contigs.RAST.CDS.145 or ERR1022389.contigs.RAST.CDS.167 or ERR1022389.contigs.RAST.CDS.3473) and ERR1022389.contigs.RAST.CDS.4221 and (ERR1022389.contigs.RAST.CDS.1220 or ERR1022389.contigs.RAST.CDS.1861) and ERR1022389.contigs.RAST.CDS.4140 and ERR1022389.contigs.RAST.CDS.3259 and ERR1022389.contigs.RAST.CDS.31 and (ERR1022389.contigs.RAST.CDS.3626 or ERR1022389.contigs.RAST.CDS.1153) and ERR1022389.contigs.RAST.CDS.2414 and (ERR1022389.contigs.RAST.CDS.3474 or ERR1022389.contigs.RAST.CDS.144) and (ERR1022389.contigs.RAST.CDS.506 or ERR1022389.contigs.RAST.CDS.3405) and unknown gene.
Boundary reactions, cytoplasm, leaves the system: 4-Hydroxy-benzyl alcohol; 5-deoxyribose; Hydroquinone.
Boundary reactions, cytoplasm, both ways: 4,5-dihydroxy-2,3-pentanedione; Produced biomass; Peptidoglycan polymer (n-1 subunits).
Boundary reactions, extracellular, both ways: meso-2,6-Diaminoheptanedioate; L-cysteate(1-); Acetate; N-acetyl-D-glucosamine; Adenosylcobalamin; L-alanine; L-alanyl-L-aspartate; L-alanyl-L-glutamine; L-alanyl-L-glutamate; L-alanylglycine; L-alanyl-L-histidine; L-alanyl-L-leucine; L-alanyl-L-threonine; Allantoin; L-arabinose; Arabinotriose; Arbutin; L-aspartate; Biotin; butanesulfonate; calcium(2+); Cob(I)alamin; Cob(II)alamin; Cadmium; cellobiose; L-cysteinylglycine; Chloride; Carbon dioxide; Co2+; chromate; cytosine; Cu2+; laurate; 2-deoxy-D-ribose; ethanesulfonate; Fe2+; Fe3+; Ferrichrome; Folate; Formate; D-Fructose; D-Galactose; galactitol; D-Glucosamine; D-glucose; L-glutamine; L-glutamate; Glycyl-L-asparagine; Glycyl-L-aspartate; Glycerol 3-phosphate; Gly-Cys; Glycyl-L-glutamine; Glycyl-L-glutamate; Glycylleucine; Glycyl-L-methionine; Glycylphenylalanine; Glycylproline; Glycyl-L-tyrosine; proton; Water; Hexadecanoate (n-C16:0); hexanesulfonate; Hg2+; Hypoxanthine; L-isoleucine; Isethionic acid; potassium; D-lactate; Lactose; L-leucine; Maltose; Maltohexaose; maltotriose; D-Mannose; Melibiose; D-Methionine; L-methionine; L-methionyl-L-alanine; L-methionine-R-sulfoxide; L-Methionine Sulfoxide; magnesium; Mn2+; D-Mannitol; 3-(n-Morpholino)Propanesulfonic Acid; Menaquinone 7; methanesulfonate; Sodium; Nicotinate; Ammonium; Nitrate; O2; octadecanoate (n-C18:0); Ornithine; Lead; L-phenylalanine; Protoheme; hydrogenphosphate; (R)-Pantothenate; Diphosphate; L-proline; Putrescine; D-ribose; Riboflavin; Salicin; D-glucitol; Siroheme; sulfate; Spermidine; Succinate; Sucrose; sulfoacetate; Taurine; Thiamin; Trehalose; tetradecanoate (n-C14:0); L-tyrosine; uracil; L-valine; aldehydo-D-xylose; Zinc.

Genes: ERR1022389.contigs.RAST.CDS.1689, ERR1022389.contigs.RAST.CDS.3990, ERR1022389.contigs.RAST.CDS.3061, ERR1022389.contigs.RAST.CDS.295, ERR1022389.contigs.RAST.CDS.4247, ERR1022389.contigs.RAST.CDS.1117, ERR1022389.contigs.RAST.CDS.2226, ERR1022389.contigs.RAST.CDS.4225, ERR1022389.contigs.RAST.CDS.2987, ERR1022389.contigs.RAST.CDS.4231, ERR1022389.contigs.RAST.CDS.385, ERR1022389.contigs.RAST.CDS.278, ERR1022389.contigs.RAST.CDS.386, ERR1022389.contigs.RAST.CDS.4230, ERR1022389.contigs.RAST.CDS.314, ERR1022389.contigs.RAST.CDS.3363, ERR1022389.contigs.RAST.CDS.277, ERR1022389.contigs.RAST.CDS.313, ERR1022389.contigs.RAST.CDS.4227, ERR1022389.contigs.RAST.CDS.575, ERR1022389.contigs.RAST.CDS.1813, ERR1022389.contigs.RAST.CDS.4266, ERR1022389.contigs.RAST.CDS.1383, ERR1022389.contigs.RAST.CDS.1312, ERR1022389.contigs.RAST.CDS.2436, ERR1022389.contigs.RAST.CDS.1292, ERR1022389.contigs.RAST.CDS.4508, ERR1022389.contigs.RAST.CDS.2415, ERR1022389.contigs.RAST.CDS.3944, ERR1022389.contigs.RAST.CDS.1718, ERR1022389.contigs.RAST.CDS.3059, ERR1022389.contigs.RAST.CDS.4143, ERR1022389.contigs.RAST.CDS.3943, ERR1022389.contigs.RAST.CDS.55, ERR1022389.contigs.RAST.CDS.3406, ERR1022389.contigs.RAST.CDS.2238, ERR1022389.contigs.RAST.CDS.1696, ERR1022389.contigs.RAST.CDS.3722, ERR1022389.contigs.RAST.CDS.307, ERR1022389.contigs.RAST.CDS.637, ERR1022389.contigs.RAST.CDS.3627, ERR1022389.contigs.RAST.CDS.2628, ERR1022389.contigs.RAST.CDS.1218, ERR1022389.contigs.RAST.CDS.440, ERR1022389.contigs.RAST.CDS.3634, ERR1022389.contigs.RAST.CDS.3601, ERR1022389.contigs.RAST.CDS.3256, ERR1022389.contigs.RAST.CDS.1497, ERR1022389.contigs.RAST.CDS.651, ERR1022389.contigs.RAST.CDS.4483, ERR1022389.contigs.RAST.CDS.3112, ERR1022389.contigs.RAST.CDS.3606, ERR1022389.contigs.RAST.CDS.3948, ERR1022389.contigs.RAST.CDS.3608, ERR1022389.contigs.RAST.CDS.3260, ERR1022389.contigs.RAST.CDS.2432, ERR1022389.contigs.RAST.CDS.2411, ERR1022389.contigs.RAST.CDS.3604, ERR1022389.contigs.RAST.CDS.3623, ERR1022389.contigs.RAST.CDS.1150, ERR1022389.contigs.RAST.CDS.4148, ERR1022389.contigs.RAST.CDS.3602, ERR1022389.contigs.RAST.CDS.1014, ERR1022389.contigs.RAST.CDS.653, ERR1022389.contigs.RAST.CDS.2540, ERR1022389.contigs.RAST.CDS.3599, ERR1022389.contigs.RAST.CDS.3611, ERR1022389.contigs.RAST.CDS.3845, ERR1022389.contigs.RAST.CDS.4503, ERR1022389.contigs.RAST.CDS.4587, ERR1022389.contigs.RAST.CDS.4602, ERR1022389.contigs.RAST.CDS.4603, ERR1022389.contigs.RAST.CDS.1702, ERR1022389.contigs.RAST.CDS.4615, ERR1022389.contigs.RAST.CDS.3519, ERR1022389.contigs.RAST.CDS.3600, ERR1022389.contigs.RAST.CDS.1023, ERR1022389.contigs.RAST.CDS.2989, ERR1022389.contigs.RAST.CDS.945, ERR1022389.contigs.RAST.CDS.3366, ERR1022389.contigs.RAST.CDS.3598, ERR1022389.contigs.RAST.CDS.3597, ERR1022389.contigs.RAST.CDS.3464, ERR1022389.contigs.RAST.CDS.3843, ERR1022389.contigs.RAST.CDS.2977, ERR1022389.contigs.RAST.CDS.3613, ERR1022389.contigs.RAST.CDS.1384, ERR1022389.contigs.RAST.CDS.2759, ERR1022389.contigs.RAST.CDS.3950, ERR1022389.contigs.RAST.CDS.2435, ERR1022389.contigs.RAST.CDS.1460, ERR1022389.contigs.RAST.CDS.3048, ERR1022389.contigs.RAST.CDS.1770, ERR1022389.contigs.RAST.CDS.4836, ERR1022389.contigs.RAST.CDS.3595, ERR1022389.contigs.RAST.CDS.3365, ERR1022389.contigs.RAST.CDS.3610, ERR1022389.contigs.RAST.CDS.2099, ERR1022389.contigs.RAST.CDS.3596, ERR1022389.contigs.RAST.CDS.4204, ERR1022389.contigs.RAST.CDS.3605, ERR1022389.contigs.RAST.CDS.1488, ERR1022389.contigs.RAST.CDS.4431, ERR1022389.contigs.RAST.CDS.2972, ERR1022389.contigs.RAST.CDS.3609, ERR1022389.contigs.RAST.CDS.1027, ERR1022389.contigs.RAST.CDS.3633, ERR1022389.contigs.RAST.CDS.3612, ERR1022389.contigs.RAST.CDS.1379, ERR1022389.contigs.RAST.CDS.3625, ERR1022389.contigs.RAST.CDS.1152, ERR1022389.contigs.RAST.CDS.3603, ERR1022389.contigs.RAST.CDS.4222, ERR1022389.contigs.RAST.CDS.1791, ERR1022389.contigs.RAST.CDS.1844, ERR1022389.contigs.RAST.CDS.4268, ERR1022389.contigs.RAST.CDS.650, ERR1022389.contigs.RAST.CDS.2654, ERR1022389.contigs.RAST.CDS.3103, ERR1022389.contigs.RAST.CDS.9, ERR1022389.contigs.RAST.CDS.3607, ERR1022389.contigs.RAST.CDS.1028, ERR1022389.contigs.RAST.CDS.2539, ERR1022389.contigs.RAST.CDS.3614, ERR1022389.contigs.RAST.CDS.170, ERR1022389.contigs.RAST.CDS.3468, ERR1022389.contigs.RAST.CDS.3622, ERR1022389.contigs.RAST.CDS.3045, ERR1022389.contigs.RAST.CDS.1382, ERR1022389.contigs.RAST.CDS.3472, ERR1022389.contigs.RAST.CDS.168, ERR1022389.contigs.RAST.CDS.652, ERR1022389.contigs.RAST.CDS.1498, ERR1022389.contigs.RAST.CDS.169, ERR1022389.contigs.RAST.CDS.3471, ERR1022389.contigs.RAST.CDS.3518, ERR1022389.contigs.RAST.CDS.3615, ERR1022389.contigs.RAST.CDS.3624, ERR1022389.contigs.RAST.CDS.1151, ERR1022389.contigs.RAST.CDS.271, ERR1022389.contigs.RAST.CDS.145, ERR1022389.contigs.RAST.CDS.167, ERR1022389.contigs.RAST.CDS.3473, ERR1022389.contigs.RAST.CDS.4221, ERR1022389.contigs.RAST.CDS.1220, ERR1022389.contigs.RAST.CDS.1861, ERR1022389.contigs.RAST.CDS.4140, ERR1022389.contigs.RAST.CDS.3259, ERR1022389.contigs.RAST.CDS.31, ERR1022389.contigs.RAST.CDS.3626, ERR1022389.contigs.RAST.CDS.1153, ERR1022389.contigs.RAST.CDS.2414, ERR1022389.contigs.RAST.CDS.3474, ERR1022389.contigs.RAST.CDS.144, ERR1022389.contigs.RAST.CDS.506, ERR1022389.contigs.RAST.CDS.3405